Organism: Jiella pelagia HL-NP1, genome GCF_026898155.1 (Alphaproteobacteria); 4 of 11 orthologous groups of one pathway present.

- ThiC, 4-amino-2-methyl-5-hydroxymethylpyrimidine (HMP) synthase ThiC (COG0422; EC 4.1.99.17): OH818_RS17565 (WP_268883777.1, 611 aa)
  5-amino-1-(5-phospho-beta-D-ribosyl)imidazole + S-adenosyl-L-methionine = 4-amino-2-methyl-5-(phosphooxymethyl)pyrimidine + CO + 5'-deoxyadenosine + formate + L-methionine + 3 H(+)
- ThiD, Hydroxymethylpyrimidine/phosphomethylpyrimidine kinase (COG0351; EC 2.7.1.49;EC 2.7.4.7): OH818_RS17540 (WP_268879803.1, 274 aa)
  4-amino-5-hydroxymethyl-2-methylpyrimidine + ATP = 4-amino-2-methyl-5-(phosphooxymethyl)pyrimidine + ADP + H(+); 4-amino-2-methyl-5-(phosphooxymethyl)pyrimidine + ATP = 4-amino-2-methyl-5-(diphosphooxymethyl)pyrimidine + ADP
- ThiS, Sulfur carrier protein ThiS (COG2104): OH818_RS17555 (WP_268879804.1, 65 aa)
- ThiE, Thiamine monophosphate synthase (COG0352; EC 2.5.1.3): OH818_RS27015 (WP_268881271.1, 192 aa)
  (1) 2-[(2R,5Z)-2-carboxy-4-methylthiazol-5(2H)-ylidene]ethyl phosphate + 4-amino-2-methyl-5-(diphosphooxymethyl)pyrimidine + 2 H(+) = thiamine phosphate + CO2 + diphosphate. (2) 2-(2-carboxy-4-methylthiazol-5-yl)ethyl phosphate + 4-amino-2-methyl-5-(diphosphooxymethyl)pyrimidine + 2 H(+) = thiamine phosphate + CO2 + diphosphate. (3) 4-methyl-5-(2-phosphooxyethyl)-thiazole + 4-amino-2-methyl-5-(diphosphooxymethyl)pyrimidine + H(+) = thiamine phosphate + diphosphate
Not found in this genome: ThiI (COG0301), ThiG (COG2022), ThiH (COG1060), ThiL (COG0611), ThiM (COG2145), ThiN (COG1564), ThiR (COG1992)

Pathway or system: Thiamine biosynthesis.
